Organism: Tepidimonas aquatica. Proteins placed by automatic annotation (unreviewed entries).

Sub-pathway: L-cysteine from L-serine
Step 1 of 2: serine O-acetyltransferase (EC 2.3.1.30). Genes: cysE (Taqua_01938, A0A554WGI7)
  L-serine + acetyl-CoA = O-acetyl-L-serine + CoA [RHEA:24560]
Step 2 of 2: cysteine synthase (EC 2.5.1.47). Genes: cysM (Taqua_00824, A0A554WQX4)
  O-acetyl-L-serine + hydrogen sulfide = L-cysteine + acetate [RHEA:14829]

Pathway: L-cysteine biosynthesis (amino-acid biosynthesis) in Tepidimonas aquatica.
